L-arginine biosynthesis in Dinoponera quadriceps

Class: Amino-acid biosynthesis. Proteins placed by automatic annotation (unreviewed entries).

Sub-pathway: L-arginine from L-ornithine and carbamoyl phosphate
Step 2 of 3: argininosuccinate synthase (EC 6.3.4.5). Genes: LOC106748532 (A0A6P3XVT6)
  L-citrulline + L-aspartate + ATP = 2-(N(omega)-L-arginino)succinate + AMP + diphosphate + H(+) [RHEA:10932]
